Organism: Daucus carota
Source: MapMan bin assignment (PLAZA 5.0)

Genes assigned to this bin (3):
- DCAR_010478
- DCAR_013871
- DCAR_028695

MapMan bin: External stimuli response > symbiont > symbiosis signalling pathway > ubiquitin E3 ligase (CERBERUS/LIN)
Identifier: 26.10.1.9
Parent bin: External stimuli response > symbiont > symbiosis signalling pathway
